Coenzyme metabolism > biotin biosynthesis > biotin:protein ligase
Solanum lycopersicum, MapMan bin assignment (PLAZA 5.0)

Identifier: 7.6.4
Parent bin: Coenzyme metabolism > biotin biosynthesis

Genes assigned to this bin (1):
- LOC101252547 (biotin--protein ligase 2-like)
